L-cysteine biosynthesis in Shinella zoogloeoides

Class: Amino-acid biosynthesis. Proteins placed by automatic annotation (unreviewed entries).

Sub-pathway: L-cysteine from L-serine
Step 1 of 2: serine O-acetyltransferase (EC 2.3.1.30). Genes: cysE (GR156_00735, A0A6N8T697)
  L-serine + acetyl-CoA = O-acetyl-L-serine + CoA [RHEA:24560]
